MapMan bin: Redox homeostasis > low-molecular-weight scavengers > glutathione metabolism > glutathione biosynthesis
Species: Ostreococcus lucimarinus
Database: MapMan bin assignment (Mercator4 X4, Ensembl Plants 39)
Identifier: 10.3.3.1
Parent bin: Redox homeostasis > low-molecular-weight scavengers > glutathione metabolism
Child terms with annotated genes: Redox homeostasis > low-molecular-weight scavengers > glutathione metabolism > glutathione biosynthesis > gamma-glutamyl:cysteine ligase (1); Redox homeostasis > low-molecular-weight scavengers > glutathione metabolism > glutathione biosynthesis > glutathione synthetase (GS) (1)

Redox homeostasis > low-molecular-weight scavengers > glutathione metabolism > glutathione biosynthesis > gamma-glutamyl:cysteine ligase (1):
- GSC2 (gamma-glutamate cysteine synthase)

Redox homeostasis > low-molecular-weight scavengers > glutathione metabolism > glutathione biosynthesis > glutathione synthetase (GS) (1):
- GSH1 (glutathione synthase)
